Dimethylallyl diphosphate biosynthesis in Meiothermus ruber DSM 1279

Class: Isoprenoid biosynthesis. Proteins placed by automatic annotation (unreviewed entries).

Sub-pathway: dimethylallyl diphosphate from (2E)-4-hydroxy-3-methylbutenyl diphosphate
Step 1 of 1: 4-hydroxy-3-methylbut-2-enyl diphosphate reductase (EC 1.17.7.4). Genes: ispH (Mrub_2085, D3PTQ6)
  dimethylallyl diphosphate + 2 oxidized [2Fe-2S]-[ferredoxin] + H2O = (2E)-4-hydroxy-3-methylbut-2-enyl diphosphate + 2 reduced [2Fe-2S]-[ferredoxin] + 2 H(+) [RHEA:24825]
  isopentenyl diphosphate + 2 oxidized [2Fe-2S]-[ferredoxin] + H2O = (2E)-4-hydroxy-3-methylbut-2-enyl diphosphate + 2 reduced [2Fe-2S]-[ferredoxin] + 2 H(+) [RHEA:24488]
